SRR22360836_bin.4 (ParkinsonLab/Chicken_microbiome): TCA cycle VI (Helicobacter)
Organism: Massilicoli timonensis
8 reactions and 2 genes.
The model file names no subsystems; reactions are grouped by the subsystem or pathway that their identifiers have in BiGG, VMH, KEGG or MetaCyc, so a group may be only a fragment of its pathway.

reaction | equation | compartment | EC | gene rule | PMID
rxn00198_c0: Isocitrate:NADP+ oxidoreductase (decarboxylating) | NADP + Isocitrate → CO2 + NADPH + 2-Oxoglutarate | cytosol | 1.1.1.42 | k141_34063_274_1257 | -
rxn00256_c0: acetyl-CoA:oxaloacetate C-acetyltransferase (thioester-hydrolysing) | H2O + Acetyl-CoA + Oxaloacetate → H+ + CoA + Citrate | cytosol | 2.3.3.3, 2.3.3.16, 2.3.3.1, 4.1.3.7 | k141_43646_1701_367 | -
rxn01387_c0: Isocitrate:NADP+ oxidoreductase (decarboxylating) | NADP + Isocitrate ⇌ H+ + NADPH + Oxalosuccinate | cytosol | 1.1.1.42 | k141_34063_274_1257 | -
rxn00199_c0: oxalosuccinate carboxy-lyase (2-oxoglutarate-forming) | H+ + Oxalosuccinate → CO2 + 2-Oxoglutarate | cytosol | 1.1.1.42 | k141_34063_274_1257 | -
rxn15278_c0: Isocitrate:NADP+ oxidoreductase | NADP + D-threo-Isocitric acid ⇌ H+ + NADPH + Oxalosuccinate | cytosol | 1.1.1.42 | k141_34063_274_1257 | -
rxn15279_c0: Isocitrate:NADP+ oxidoreductase | NADP + D-erythro-Isocitric acid ⇌ H+ + NADPH + Oxalosuccinate | cytosol | 1.1.1.42 | k141_34063_274_1257 | -
rxn15022_c0: Isocitrate:NADP+ oxidoreductase (decarboxylating) | NADP + D-threo-Isocitric acid → CO2 + NADPH + 2-Oxoglutarate | cytosol | 1.1.1.42 | k141_34063_274_1257 | -
rxn15023_c0: Isocitrate:NADP+ oxidoreductase (decarboxylating) | NADP + D-erythro-Isocitric acid → CO2 + NADPH + 2-Oxoglutarate | cytosol | 1.1.1.42 | k141_34063_274_1257 | -

Genes: k141_34063_274_1257, k141_43646_1701_367